Organism: Durio zibethinus
Source: MapMan bin assignment (PLAZA 5.0)

Genes assigned to this bin (5):
Duzib138G0178 Duzib041G0521 Duzib116G0944 Duzib093G1294 Duzib133G1041

MapMan bin: Lipid metabolism > phytosterol biosynthesis > plant sterol pathway > sterol C-24 methyltransferase
Identifier: 5.5.1.1
Parent bin: Lipid metabolism > phytosterol biosynthesis > plant sterol pathway
